Organism: Afipia massiliensis. Proteins placed by automatic annotation (unreviewed entries).

Member: diacylglycerol O-acyltransferase (EC 2.3.1.20). Genes: YH63_000015 (A0A4V6BDK4)
  an acyl-CoA + a 1,2-diacyl-sn-glycerol = a triacyl-sn-glycerol + CoA [RHEA:10868]

Pathway: triacylglycerol biosynthesis (glycerolipid metabolism) in Afipia massiliensis.
